A KEGG organism pathway
Organism: Kosakonia radicincitans (Prokaryotes > Bacteria > Enterobacteria > Kosakonia)
The steps and any description are KEGG's general ones. This genome's genes are matched to them by orthology.

[Reactions]
3-Oxo-OPC8-CoA => OPC6-CoA. OPC6-CoA + Acetyl-CoA <=> CoA + 3-Oxo-OPC8-CoA (R07891, EC 2.3.1.16). Catalysed by acetyl-CoA acyltransferase: fadI (A3780_16165), fadA (A3780_25805).
3-Oxo-OPC6-CoA => OPC4-CoA. OPC4-CoA + Acetyl-CoA <=> CoA + 3-Oxo-OPC6-CoA (R07895, EC 2.3.1.16). Catalysed by acetyl-CoA acyltransferase: fadI, fadA.
3-Oxo-OPC4-CoA => (+)-7-Isojasmonic acid CoA. (+)-7-Isojasmonic acid CoA + Acetyl-CoA <=> CoA + 3-Oxo-OPC4-CoA (R07899, EC 2.3.1.16). Catalysed by acetyl-CoA acyltransferase: fadI, fadA.
Phosphatidylcholine => (9Z,12Z,15Z)-Octadecatrienoic acid. Phosphatidylcholine + H2O <=> 1-Acyl-sn-glycero-3-phosphocholine + (9Z,12Z,15Z)-Octadecatrienoic acid (R07859, EC 3.1.1.4). Catalysed by phospholipase A1/A2: A3780_25670.
Phosphatidylcholine => (9Z,12Z,15Z)-Octadecatrienoic acid. Phosphatidylcholine + H2O <=> 2-Acyl-sn-glycero-3-phosphocholine + (9Z,12Z,15Z)-Octadecatrienoic acid (R07860, EC 3.1.1.32). Catalysed by phospholipase A1/A2: A3780_25670.

Name of this pathway: alpha-Linolenic acid metabolism - Kosakonia radicincitans
KEGG pathway krd00592
Class: Metabolism > Lipid metabolism
